Organism: Medioppia subpectinata. Proteins placed by automatic annotation (unreviewed entries).

Member: hexokinase (EC 2.7.1.1); glucokinase (EC 2.7.1.2). Genes: OSB1V03_LOCUS8509 (A0A7R9KSD7), OSB1V03_LOCUS8510 (A0A7R9KTR5), OSB1V03_LOCUS14806 (A0A7R9L3F7), OSB1V03_LOCUS8674 (A0A7R9Q146)
  D-glucose + ATP = D-glucose 6-phosphate + ADP + H(+) [RHEA:17825]
  a D-hexose + ATP = a D-hexose 6-phosphate + ADP + H(+) [RHEA:22740]
Member: hexokinase (EC 2.7.1.1); glucokinase (EC 2.7.1.2). Genes: OSB1V03_LOCUS844 (A0A7R9KC76), OSB1V03_LOCUS4363 (A0A7R9KIW9), OSB1V03_LOCUS10401 (A0A7R9KVD0), OSB1V03_LOCUS16970 (A0A7R9L980), OSB1V03_LOCUS21522 (A0A7R9LTF7), OSB1V03_LOCUS10400 (A0A7R9Q2P5), OSB1V03_LOCUS23381 (A0A7R9QMJ7), OSB1V03_LOCUS23154 (A0A7R9QMN3)
  D-glucose + ATP = D-glucose 6-phosphate + ADP + H(+) [RHEA:17825]
  a D-hexose + ATP = a D-hexose 6-phosphate + ADP + H(+) [RHEA:22740]
  D-fructose + ATP = D-fructose 6-phosphate + ADP + H(+) [RHEA:16125]
Member: hexokinase (EC 2.7.1.1); glucokinase (EC 2.7.1.2). Genes: OSB1V03_LOCUS842 (A0A7R9KEQ0), OSB1V03_LOCUS17889 (A0A7R9QBS0)
  D-glucose + ATP = D-glucose 6-phosphate + ADP + H(+) [RHEA:17825]
  a D-hexose + ATP = a D-hexose 6-phosphate + ADP + H(+) [RHEA:22740]
  D-fructose + ATP = D-fructose 6-phosphate + ADP + H(+) [RHEA:16125]
  D-mannose + ATP = D-mannose 6-phosphate + ADP + H(+) [RHEA:11028]

Pathway: hexose metabolism (carbohydrate metabolism) in Medioppia subpectinata.
